Haecon_GEMv09 (haecon-GEM): O-glycan metabolism
Organism: Haemonchus contortus
14 reactions and 13 genes.

1. MAR07197
   [protein] + serine → [protein]-L-serine + H2O  (cytosol)

2. MAR07436, EC 2.4.1.41
   [protein]-L-serine + UDP-N-acetyl-D-galactosamine → H+ + Tn-antigen + UDP  (Golgi apparatus)
   Genes: V3C99_000014 or V3C99_002443 or V3C99_002467 or V3C99_009373 or V3C99_014928 or V3C99_015549
   Rhea 23956; KEGG R05907; MetaNetX MNXR100001, MNXR109937

3. MAR07174, EC 2.4.1.147
   Tn-antigen + UDP-N-acetylglucosamine → core 3 + H+ + UDP  (Golgi apparatus)
   Genes: V3C99_002932
   Rhea 46880; KEGG R05909; MetaNetX MNXR96855

4. MAR07175, EC 2.4.1.148
   core 3 + UDP-N-acetylglucosamine → core 4 + H+ + UDP  (Golgi apparatus)
   Genes: V3C99_002932 or V3C99_006121
   Rhea 56188; KEGG R05915; MetaNetX MNXR96856

5. MAR07180, EC 2.4.1.102
   Tn-antigen + UDP-N-acetylglucosamine → G00031 + H+ + UDP  (Golgi apparatus)
   Genes: V3C99_006121
   KEGG R05910; MetaNetX MNXR109938

6. MAR07181, EC 2.4.1.-
   G00031 + UDP-galactose → G00032 + H+ + UDP  (Golgi apparatus)
   Genes: V3C99_016014 or V3C99_016015 or V3C99_016016
   KEGG R07628; MetaNetX MNXR111230

7. MAR07438, EC 2.4.1.122
   Tn-antigen + UDP-galactose → H+ + T-antigen + UDP  (Golgi apparatus)
   Genes: V3C99_001869 or V3C99_014450
   Rhea 56196; KEGG R05908; MetaNetX MNXR101800

8. MAR07440, EC 2.4.1.102
   T-antigen + UDP-N-acetylglucosamine → core 2 + H+ + UDP  (Golgi apparatus)
   Genes: V3C99_006121
   MetaNetX MNXR96854

9. MAR08256
   Tn-antigen + UDP-N-acetyl-D-galactosamine → core 5 + H+ + UDP  (Golgi apparatus)
   MetaNetX MNXR96858

10. MAR08257
   Tn-antigen + UDP-N-acetylglucosamine → core 6 + H+ + UDP  (Golgi apparatus)
   Genes: V3C99_006121
   MetaNetX MNXR96859

11. MAR08258
   core 6 + UDP-galactose → F1alpha + H+ + UDP  (Golgi apparatus)
   MetaNetX MNXR101801

12. MAR08260
   Tn-antigen + UDP-N-acetyl-D-galactosamine → core 7 + H+ + UDP  (Golgi apparatus)
   MetaNetX MNXR96860

13. MAR08261
   Tn-antigen + UDP-galactose → core 8 + H+ + UDP  (Golgi apparatus)
   MetaNetX MNXR96863

14. Galnac Transferase, Golgi Apparatus (MAR01353), EC 2.4.1.41
   UDP-N-acetyl-D-galactosamine + Protein-Linked Serine Or Threonine Residue (O-Glycosylation Site) → H+ + Tn-antigen + UDP  (Golgi apparatus)
   Genes: V3C99_000014 or V3C99_002443 or V3C99_002467 or V3C99_009373 or V3C99_014928 or V3C99_015549
   MetaNetX MNXR100001